Organism: Vaccinium macrocarpon
Source: MapMan bin assignment (PLAZA 5.0)

Genes assigned to this bin (1):
- vmacro07154

MapMan bin: Cellular respiration > tricarboxylic acid cycle > 2-oxoglutarate dehydrogenase complex > component E1
Identifier: 2.3.4.1
Parent bin: Cellular respiration > tricarboxylic acid cycle > 2-oxoglutarate dehydrogenase complex
